Pathway: Peroxisome - Thiothrix unzii
KEGG pathway tun04146
Organism: Thiothrix unzii (Prokaryotes > Bacteria > other Gammaproteobacteria > Thiothrix)
The steps and any description are KEGG's general ones. This genome's genes are matched to them by orthology.
Only part of this genome's gene assignments is listed here.
Class: Cellular Processes > Transport and catabolism

Peroxisomes are essential organelles that play a key role in redox signalling and lipid homeostasis. They contribute to many crucial metabolic processes such as fatty acid oxidation, biosynthesis of ether lipids and free radical detoxification. The biogenesis of peroxisomes starts with the early peroxins PEX3, PEX16 and PEX19 and proceeds via several steps. The import of membrane proteins into peroxisomes needs PEX19 for recognition, targeting and insertion via docking at PEX3. Matrix proteins in the cytosol are recognized by peroxisomal targeting signals (PTS) and transported to the docking complex at the peroxisomal membrane. Peroxisomes' deficiencies lead to severe and often fatal inherited peroxisomal disorders (PD). PDs are usually classified in two groups. The first group is disorders of peroxisome biogenesis which include Zellweger syndrome, and the second group is single peroxisomal enzyme deficiencies.

## Genes
- J9260_01815: NADP-dependent isocitrate dehydrogenase [K00031; EC 1.1.1.42]
- icd (J9260_08420): NADP-dependent isocitrate dehydrogenase [K00031; EC 1.1.1.42]
- J9260_10155: NADP-dependent isocitrate dehydrogenase [K00031; EC 1.1.1.42]
- J9260_01990: alanine--glyoxylate aminotransferase family protein [K00830; EC 2.6.1.44, 2.6.1.45, 2.6.1.51]
- J9260_04670: alanine--glyoxylate aminotransferase family protein [K00830; EC 2.6.1.44, 2.6.1.45, 2.6.1.51]
- J9260_03450: AMP-binding protein [K01897; EC 6.2.1.3]
- J9260_02050: superoxide dismutase [Fe] [K04564; EC 1.15.1.1]
